Starch and sucrose metabolism - Corynebacterium bovis
KEGG pathway cbov00500
Organism: Corynebacterium bovis (Prokaryotes > Bacteria > Actinomycetota > Corynebacterium)
Derived from the reference map by orthology, which does not show that the pathway is active here.
Only part of this genome's gene assignments is listed here.
Class: Metabolism > Carbohydrate metabolism

Reactions
  D-Glucose 1-phosphate => UDP-glucose. UTP + D-Glucose 1-phosphate <=> Diphosphate + UDP-glucose (R00289, EC 2.7.7.9). Catalysed by UTP--glucose-1-phosphate uridylyltransferase: gtaB (CBOVI_03130).
  D-Glucose 1-phosphate <=> D-Glucose 6-phosphate (R08639, EC 5.4.2.2). Catalysed by phosphoglucomutase: pgm (CBOVI_08005).
  D-Glucose => D-Glucose 6-phosphate. ATP + D-Glucose <=> ADP + D-Glucose 6-phosphate (R00299, EC 2.7.1.2). Catalysed by glucokinase: glkA (CBOVI_06755).
  alpha,alpha-Trehalose => D-Glucose + beta-D-Glucose 1-phosphate. alpha,alpha-Trehalose + Orthophosphate <=> D-Glucose + beta-D-Glucose 1-phosphate (R02727, EC 2.4.1.64). Catalysed by alpha,alpha-trehalose phosphorylase: treP (CBOVI_01410).
  D-Glucose 6-phosphate <=> D-Fructose 6-phosphate (R00771, EC 5.3.1.9). Catalysed by glucose-6-phosphate isomerase: pgi (CBOVI_08070).
  UDP-glucose + D-Glucose 6-phosphate => alpha,alpha'-Trehalose 6-phosphate. UDP-glucose + alpha-D-Glucose 6-phosphate <=> UDP + alpha,alpha'-Trehalose 6-phosphate (R02737, EC 2.4.1.15). Catalysed by trehalose 6-phosphate synthase: otsA (CBOVI_08685).
  alpha,alpha'-Trehalose 6-phosphate => alpha,alpha-Trehalose. alpha,alpha'-Trehalose 6-phosphate + H2O <=> alpha,alpha-Trehalose + Orthophosphate (R02778, EC 3.1.3.12). Catalysed by trehalose 6-phosphate phosphatase: otsB (CBOVI_08695).
  alpha,alpha-Trehalose => alpha,alpha'-Trehalose 6-phosphate. alpha,alpha-Trehalose + Protein N(pi)-phospho-L-histidine <=> alpha,alpha'-Trehalose 6-phosphate + Protein histidine (R02780, EC 2.7.1.201). Catalysed by sugar PTS system EIIA component: crr (CBOVI_09385).
  Maltose => Maltose 6'-phosphate. Protein N(pi)-phospho-L-histidine + Maltose <=> Protein histidine + Maltose 6'-phosphate (R04111, EC 2.7.1.208). Catalysed by sugar PTS system EIIA component: crr.
  Sucrose => D-Glucose + D-Fructose. Sucrose + H2O <=> D-Fructose + D-Glucose (R00801, EC 3.2.1.26). Catalysed by beta-fructofuranosidase: CBOVI_03745.
  Sucrose 6-phosphate => D-Fructose + D-Glucose 6-phosphate. Sucrose 6-phosphate + H2O <=> D-Fructose + D-Glucose 6-phosphate (R03921, EC 3.2.1.26). Catalysed by beta-fructofuranosidase: CBOVI_03745.
